# ABC transporters - Phycicoccus endophyticus
KEGG pathway pei02010
Organism: Phycicoccus endophyticus (Prokaryotes > Bacteria > Actinomycetota > Phycicoccus)
Projected from a reference pathway through KEGG orthologs, so not all of it need apply to this organism.
Class: Environmental Information Processing > Membrane transport

[Interactions and regulation (reference wiring, genes placed by orthology)]
* Orthophosphate is linked to the complex of H9L10_00045 [pstB] + pstA + pstC + pstS (relation type not given).
* Lipo-oligosaccharide is linked to the complex of H9L10_04205 [nodI] + H9L10_04210 [nodJ]/H9L10_04215 [nodJ] (relation type not given).
* Spermidine/Putrescine is linked to the complex of H9L10_07560 [potA]/H9L10_07900 [potA] + H9L10_07550 [potB]/H9L10_07895 [potB] + H9L10_07545 [potC]/H9L10_07890 [potC] + H9L10_07555 [potD]/H9L10_07905 [potD] (relation type not given).
* Molybdate is linked to the complex of H9L10_00640 [modC] + modB + modA/H9L10_00510 [modA] (relation type not given).
* L-Glutamate is linked to the complex of H9L10_04550 [gluA] + H9L10_04535 [gluD] + H9L10_04540 [gluC] + H9L10_04545 [gluB] (relation type not given).
* Maltose/Maltodextrin is linked to ugpC/H9L10_11525 [msmX] (relation type not given).
* Betaine/Choline/L-Proline is linked to the complex of H9L10_12145 [opuA]/H9L10_14875 [opuA] + H9L10_12140 [opuBD] group (H9L10_12140 [opuBD], H9L10_12150 [opuBD], H9L10_14880 [opuBD], H9L10_14885 [opuBD]) + H9L10_12130 [opuC]/H9L10_14890 [opuC] (relation type not given).
* Galactose oligosaccharide/Cyclomaltodextrin/Maltodextrin is linked to ugpC/H9L10_11525 [msmX] (relation type not given).
* L-Valine/L-Leucine/L-Isoleucine is linked to the complex of H9L10_03375 [livF]/H9L10_10360 [livF] + H9L10_03370 [livG]/H9L10_10370 [livG] + H9L10_03365 [livM]/H9L10_10350 [livM] + H9L10_03360 [livH]/H9L10_10355 [livH] + H9L10_03355 [livK]/H9L10_10365 [livK] (relation type not given).
* Melibiose/Raffinose/Isomaltotriose is linked to the complex of ugpC/H9L10_11525 [msmX] + H9L10_00395 [msmG] group (H9L10_00395 [msmG], H9L10_08925 [msmG], H9L10_11235 [msmG], H9L10_11915 [msmG]) + H9L10_00390 [msmF] group (H9L10_00390 [msmF], H9L10_08930 [msmF], H9L10_11240 [msmF], H9L10_11920 [msmF], H9L10_14975 [msmF]) + H9L10_00385 [msmE] group (H9L10_00385 [msmE], H9L10_08935 [msmE], H9L10_11245 [msmE], H9L10_11925 [msmE], H9L10_14965 [msmE]) (relation type not given).
* Mannitol/D-Sorbitol is linked to the complex of ugpC/H9L10_11525 [msmX] + H9L10_12590 [smoG]/H9L10_15030 [smoG]/H9L10_15140 [smoG] + H9L10_12585 [smoF]/H9L10_15025 [smoF]/H9L10_15145 [smoF] + H9L10_15020 [smoE]/H9L10_15155 [smoE] (relation type not given).
* Sucrose/Maltose/alpha,alpha-Trehalose is linked to the complex of H9L10_06730 [aglE] + ugpC/H9L10_11525 [msmX] + H9L10_06740 [aglG] + H9L10_06735 [aglF] (relation type not given).
* Oligopeptide is linked to the complex of H9L10_09100 [oppF] + H9L10_09105 [oppD] + H9L10_09110 [oppC] + H9L10_09115 [oppB] + H9L10_09120 [oppA] (relation type not given).
* alpha,alpha-Trehalose/Maltose is linked to the complex of H9L10_08315 [thuG] + H9L10_08310 [thuF] + H9L10_08305 [thuE] (relation type not given).
* Cellobiose is linked to ugpC/H9L10_11525 [msmX] (relation type not given).
* alpha-1,5-L-Arabinobiose/alpha-1,5-L-Arabinotriose/alpha-1,5-L-Arabinotetraose is linked to ugpC/H9L10_11525 [msmX] (relation type not given).
* Chitobiose is linked to the complex of H9L10_10460 [dasC] + H9L10_10455 [dasB] + H9L10_10450 [dasA] + ugpC/H9L10_11525 [msmX] (relation type not given).
* Coelichelin/Fe-enterobactin is linked to the complex of H9L10_14430 [desE]/H9L10_14520 [fagD] + H9L10_14415 [fepD]/H9L10_14525 [fepD] + H9L10_14425 [fepC]/H9L10_14535 [fepC] + H9L10_14420 [fepG]/H9L10_14530 [fepG] (relation type not given).
* D-Glucose/D-Mannose is linked to the complex of ugpC/H9L10_11525 [msmX] + H9L10_12965 [gtsC] + H9L10_12970 [gtsB] + H9L10_12975 [gtsA] (relation type not given).
* Adenosine/Inosine/Uridine is linked to the complex of H9L10_13220 [bmpA] + H9L10_13230 [nupC] + H9L10_13235 [nupA] + H9L10_13225 [nupB] (relation type not given).
* Zinc cation is linked to the complex of H9L10_04465 [znuC] + H9L10_04460 [znuB] + H9L10_04470 [znuA] (relation type not given).
* D-Xylose is linked to the complex of H9L10_12555 [xylH] + H9L10_12565 [xylF] (relation type not given).
* AI-2/D-Ribose/D-Xylose is linked to the complex of H9L10_01060 [rbsA]/H9L10_00440 [rbsA] + H9L10_01055 [rbsC] group (H9L10_01055 [rbsC], H9L10_00430 [rbsC], H9L10_00445 [rbsC], H9L10_02440 [rbsC]) + H9L10_01040 [rbsB]/H9L10_00435 [rbsB]/H9L10_02435 [rbsB] (relation type not given).
* Cobalt ion is linked to the complex of cbiQ + H9L10_03885 [cbiM]/H9L10_05800 [cbiM] + H9L10_03900 [cbiO]/H9L10_05815 [cbiO] + H9L10_03890 [cbiN]/H9L10_05805 [cbiN] (relation type not given).
* Nickel is linked to the complex of cbiQ + H9L10_03885 [cbiM]/H9L10_05800 [cbiM] + H9L10_03900 [cbiO]/H9L10_05815 [cbiO] (relation type not given).
* Biotin is linked to H9L10_00410 [bioY] (relation type not given).
* Biotin is linked to the complex of H9L10_03815 [ecfT] + H9L10_00410 [bioY] (relation type not given).
* myo-Inositol is linked to the complex of H9L10_11780 [inositol transport system ATP-binding protein] + H9L10_11775 [inositol transport system substrate-binding protein] (relation type not given).

[Genes]
* H9L10_00510: substrate-binding domain-containing protein [K02020]
* modA (H9L10_00650): molybdate ABC transporter substrate-binding protein [K02020]
* modB (H9L10_00645): molybdate ABC transporter permease subunit [K02018]
* H9L10_00640: ABC transporter ATP-binding protein [K02017; EC 7.3.2.5]
* H9L10_07555: spermidine/putrescine ABC transporter substrate-binding protein [K11069]
* H9L10_07905: spermidine/putrescine ABC transporter substrate-binding protein [K11069]
* H9L10_07545: ABC transporter permease [K11070]
* H9L10_07890: ABC transporter permease [K11070]
* H9L10_07550: ABC transporter permease [K11071]
* H9L10_07895: ABC transporter permease [K11071]
* H9L10_07560: ABC transporter ATP-binding protein [K11072; EC 7.6.2.11]
* H9L10_07900: ABC transporter ATP-binding protein [K11072; EC 7.6.2.11]
* H9L10_12130: hypothetical protein [K05845]
* H9L10_14890: ABC transporter substrate-binding protein [K05845]
* H9L10_12140: ABC transporter permease [K05846]
* H9L10_12150: ABC transporter permease [K05846]
* H9L10_14880: ABC transporter permease subunit [K05846]
* H9L10_14885: ABC transporter permease [K05846]
* H9L10_12145: betaine/proline/choline family ABC transporter ATP-binding protein [K05847; EC 7.6.2.9]
* H9L10_14875: ATP-binding cassette domain-containing protein [K05847; EC 7.6.2.9]
* ugpC (H9L10_00230): sn-glycerol-3-phosphate ABC transporter ATP-binding protein UgpC [K10112; EC 7.5.2.-]
* ugpC (H9L10_08320): sn-glycerol-3-phosphate ABC transporter ATP-binding protein UgpC [K10112; EC 7.5.2.-]
* H9L10_11525: ABC transporter ATP-binding protein [K10112; EC 7.5.2.-]
* H9L10_00385: extracellular solute-binding protein [K10117]
* H9L10_08935: extracellular solute-binding protein [K10117]
* H9L10_11245: extracellular solute-binding protein [K10117]
* H9L10_11925: extracellular solute-binding protein [K10117]
* H9L10_14965: extracellular solute-binding protein [K10117]
* H9L10_00390: sugar ABC transporter permease [K10118]
* H9L10_08930: sugar ABC transporter permease [K10118]
* H9L10_11240: sugar ABC transporter permease [K10118]
* H9L10_11920: sugar ABC transporter permease [K10118]
* H9L10_14975: sugar ABC transporter permease [K10118]
* H9L10_00395: carbohydrate ABC transporter permease [K10119]
* H9L10_08925: carbohydrate ABC transporter permease [K10119]
* H9L10_11235: carbohydrate ABC transporter permease [K10119]
* H9L10_11915: carbohydrate ABC transporter permease [K10119]
* H9L10_15020: sugar ABC transporter substrate-binding protein [K10227]
* H9L10_15155: sugar ABC transporter substrate-binding protein [K10227]
* H9L10_12585: sugar ABC transporter permease [K10228]
* H9L10_15025: sugar ABC transporter permease [K10228]
* H9L10_15145: sugar ABC transporter permease [K10228]
* H9L10_12590: carbohydrate ABC transporter permease [K10229]
* H9L10_15030: carbohydrate ABC transporter permease [K10229]
* H9L10_15140: carbohydrate ABC transporter permease [K10229]
* H9L10_06730: carbohydrate ABC transporter substrate-binding protein [K10232]
* H9L10_06735: sugar ABC transporter permease [K10233]
* H9L10_06740: carbohydrate ABC transporter permease [K10234]
* H9L10_08305: ABC transporter substrate-binding protein [K10236]
* H9L10_08310: sugar ABC transporter permease [K10237]
* H9L10_08315: carbohydrate ABC transporter permease [K10238]
* H9L10_10450: extracellular solute-binding protein [K17329]
* H9L10_10455: sugar ABC transporter permease [K17330]
* H9L10_10460: carbohydrate ABC transporter permease [K17331]
* H9L10_13220: BMP family ABC transporter substrate-binding protein [K07335]
* H9L10_13225: ABC transporter permease [K23535]
* H9L10_13230: ABC transporter permease [K23536]
* H9L10_13235: ABC transporter ATP-binding protein [K23537]
* H9L10_12975: extracellular solute-binding protein [K17315]
* H9L10_12970: sugar ABC transporter permease [K17316]
* H9L10_12965: carbohydrate ABC transporter permease [K17317]
* H9L10_01040: substrate-binding domain-containing protein [K10439]
* H9L10_00435: substrate-binding domain-containing protein [K10439]
* H9L10_02435: substrate-binding domain-containing protein [K10439]
* H9L10_01055: ABC transporter permease [K10440]
* H9L10_00430: ABC transporter permease [K10440]
* H9L10_00445: ABC transporter permease [K10440]
* H9L10_02440: ABC transporter permease [K10440]
* H9L10_01060: sugar ABC transporter ATP-binding protein [K10441; EC 7.5.2.7]
* H9L10_00440: sugar ABC transporter ATP-binding protein [K10441; EC 7.5.2.7]
* H9L10_12565: substrate-binding domain-containing protein [K10543]
* H9L10_12555: sugar ABC transporter permease [K10544]
* H9L10_11775: sugar ABC transporter substrate-binding protein [K17213]
* H9L10_11780: sugar ABC transporter ATP-binding protein [K17215]
* pstS (H9L10_00030): phosphate ABC transporter substrate-binding protein PstS [K02040]
* pstC (H9L10_00035): phosphate ABC transporter permease subunit PstC [K02037]
* pstA (H9L10_00040): phosphate ABC transporter permease PstA [K02038]
* H9L10_00045: phosphate ABC transporter ATP-binding protein [K02036; EC 7.3.2.1]
* H9L10_04545: glutamate ABC transporter substrate-binding protein [K10005]
* H9L10_04540: amino acid ABC transporter permease [K10006]
* H9L10_04535: amino acid ABC transporter permease [K10007]
* H9L10_04550: amino acid ABC transporter ATP-binding protein [K10008; EC 7.4.2.1]
* H9L10_03355: branched-chain amino acid ABC transporter substrate-binding protein [K01999]
* H9L10_10365: ABC transporter substrate-binding protein [K01999]
* H9L10_03360: branched-chain amino acid ABC transporter permease [K01997]
* H9L10_10355: branched-chain amino acid ABC transporter permease [K01997]
* H9L10_03365: branched-chain amino acid ABC transporter permease [K01998]
* H9L10_10350: branched-chain amino acid ABC transporter permease [K01998]
* H9L10_03370: ABC transporter ATP-binding protein [K01995]
* H9L10_10370: ATP-binding cassette domain-containing protein [K01995]
* H9L10_03375: ABC transporter ATP-binding protein [K01996]
* H9L10_10360: ABC transporter ATP-binding protein [K01996]
* H9L10_09120: ABC transporter substrate-binding protein [K15580]
* H9L10_09115: ABC transporter permease [K15581]
* H9L10_09110: ABC transporter permease [K15582]
* H9L10_09105: ABC transporter ATP-binding protein [K15583]
* H9L10_09100: dipeptide ABC transporter ATP-binding protein [K10823]
* H9L10_14430: ABC transporter substrate-binding protein [K25287]
* H9L10_14520: iron-siderophore ABC transporter substrate-binding protein [K25286]
* H9L10_14415: iron ABC transporter permease [K23186]
* H9L10_14525: iron ABC transporter permease [K23186]
* H9L10_14420: iron chelate uptake ABC transporter family permease subunit [K23187]
* H9L10_14530: iron ABC transporter permease [K23187]
* H9L10_14425: ABC transporter ATP-binding protein [K23188; EC 7.2.2.17, 7.2.2.-]
* H9L10_14535: ABC transporter ATP-binding protein [K23188; EC 7.2.2.17, 7.2.2.-]
* H9L10_04470: zinc ABC transporter substrate-binding protein [K09815]
* H9L10_04460: metal ABC transporter permease [K09816]
* H9L10_04465: metal ABC transporter ATP-binding protein [K09817; EC 7.2.2.20]
* H9L10_03890: energy-coupling factor ABC transporter substrate-binding protein [K02009]
* H9L10_05805: PDGLE domain-containing protein [K02009]
* H9L10_03885: energy-coupling factor ABC transporter permease [K02007]
* H9L10_05800: energy-coupling factor ABC transporter permease [K02007]
* cbiQ (H9L10_05810): cobalt ECF transporter T component CbiQ [K02008]
* H9L10_03900: ATP-binding cassette domain-containing protein [K02006]
* H9L10_05815: ABC transporter ATP-binding protein [K02006]
* H9L10_00410: biotin transporter BioY [K03523]
* H9L10_03815: energy-coupling factor transporter transmembrane protein EcfT [K16785]
* H9L10_04210: ABC transporter permease [K09694]
* H9L10_04215: ABC transporter permease [K09694]
* H9L10_04205: ABC transporter ATP-binding protein [K09695]
* H9L10_03045: ABC transporter permease [K09811]
* ftsE (H9L10_03040): cell division ATP-binding protein FtsE [K09812]
* H9L10_11280: ABC transporter ATP-binding protein [K18887]
* cydC (H9L10_14640): thiol reductant ABC exporter subunit CydC [K16012]
* cydD (H9L10_14645): thiol reductant ABC exporter subunit CydD [K16013]
